A KEGG organism pathway
Organism: Pseudomonas donghuensis (Prokaryotes > Bacteria > other Gammaproteobacteria > Pseudomonas)
Projected from a reference pathway through KEGG orthologs, so not all of it need apply to this organism.

## Reactions
- Palmitoyl-CoA => Hexadecanoic acid. Palmitoyl-CoA + H2O <=> CoA + Hexadecanoic acid (R01274, EC 3.1.2.2, 3.1.2.20, 3.1.2.-). Catalysed by acyl-CoA thioesterase I: BV82_3835; acyl-CoA thioesterase II: tesB (BV82_4888); acyl-CoA thioesterase: BV82_2221.
- Stearoyl-CoA => Oleoyl-CoA. Stearoyl-CoA + 2 Ferrocytochrome b5 + Oxygen + 2 H+ <=> Oleoyl-CoA + 2 Ferricytochrome b5 + 2 H2O (R02222, EC 1.14.19.1). Catalysed by stearoyl-CoA desaturase (Delta-9 desaturase): BV82_2450.
- Palmitoyl-CoA => Palmitoleoyl-CoA. Palmitoyl-CoA + 2 Ferrocytochrome b5 + Oxygen + 2 H+ <=> Palmitoleoyl-CoA + 2 Ferricytochrome b5 + 2 H2O (R12173, EC 1.14.19.1). Catalysed by stearoyl-CoA desaturase (Delta-9 desaturase): BV82_2450.

Name of this pathway: Biosynthesis of unsaturated fatty acids - Pseudomonas donghuensis
KEGG pathway pdw01040
Class: Metabolism > Lipid metabolism
